Organism: Desulfocapsa sulfexigens DSM 10523. Proteins placed by automatic annotation (unreviewed entries).

Sub-pathway: phenylpyruvate from prephenate
Step 1 of 1: prephenate dehydratase (EC 4.2.1.51); chorismate mutase (EC 5.4.99.5). Genes: UWK_02632 (M1P6S9)
  prephenate + H(+) = 3-phenylpyruvate + CO2 + H2O [RHEA:21648]
  chorismate = prephenate [RHEA:13897]

Not placed at a step:
Member: prephenate dehydrogenase (EC 1.3.1.12). Genes: UWK_02967 (M1PD20)
  prephenate + NAD(+) = 3-(4-hydroxyphenyl)pyruvate + CO2 + NADH [RHEA:13869]

Pathway: L-phenylalanine biosynthesis (amino-acid biosynthesis) in Desulfocapsa sulfexigens DSM 10523.
